# Longevity regulating pathway - Rattus norvegicus (rat)
KEGG pathway rno04211
Organism: Rattus norvegicus (rat) (Eukaryotes > Animals > Mammals > Rodents)
Derived from the reference map by orthology, which does not show that the pathway is active here.
Class: Organismal Systems > Aging

Regulation of longevity depends on genetic and environmental factors. Caloric restriction (CR), that is limiting food intake, is recognized in mammals as the best characterized and most reproducible strategy for extending lifespan. Four pathways have been implicated in mediating the CR effect. These are the insulin like growth factor (IGF-1)/insulin signaling pathway, the sirtuin pathway, the adenosine monophosphate (AMP) activated protein kinase (AMPK) pathway and the target of rapamycin (TOR) pathway. The collective response of these pathways to CR is believed to promote cellular fitness and ultimately longevity via activation of autophagy, stress defense mechanisms, and survival pathways while attenuating proinflammatory mediators and cellular growth. Furthermore, there is evidence supporting that life span extension can be achieved with pharmacologic agents that mimic the effects of caloric restriction, such as rapamycin, via mTOR signaling blockade, resveratrol, by activating SIRT1 activity, and metformin, which seems to be a robust stimulator of AMPK activity. As an aging suppressor, Klotho is an important molecule in aging processes and its overexpression results in longevity.

Interactions and regulation (reference wiring, genes placed by orthology)
Kl inhibits Insr and Irs1 group (Irs1, Irs2, Irs3, Irs4).
Insr activates Irs1 group.
Irs1 group activates Pik3cb group (Pik3cb, Pik3ca, Pik3cd, Pik3r1, Pik3r3, Pik3r2, 134484121 [PIK3CA_B_D]).
Pik3cb group activates Phosphatidylinositol-3,4,5-trisphosphate.
Phosphatidylinositol-3,4,5-trisphosphate activates Akt1/Akt2/Akt3.
Akt1/Akt2/Akt3 activates Adcy1 group (Adcy1, Adcy2, Adcy3, Adcy4, Adcy5, Adcy6, Adcy7, Adcy8, Adcy9).
Akt1/Akt2/Akt3 activates Mtor/Rptor/Akt1s1 by phosphorylation.
Akt1/Akt2/Akt3 inhibits the complex of Tsc2 + Tsc1.
Akt1/Akt2/Akt3 inhibits Foxo1/Foxo3 by phosphorylation.
Adcy1 group activates 3',5'-Cyclic AMP.
3',5'-Cyclic AMP activates Prkaca/Prkacb.
Prkaca/Prkacb inhibits Foxo1/Foxo3 by phosphorylation.
Prkaca/Prkacb induces expression of Ehmt2/Ehmt1.
Foxo1/Foxo3 induces expression of Sod2, Cat and Atg5.
The complex of Tsc2 + Tsc1 inhibits Rheb.
Rheb activates Mtor/Rptor/Akt1s1.
Mtor/Rptor/Akt1s1 activates Rps6kb1/Rps6kb2 by phosphorylation.
Mtor/Rptor/Akt1s1 inhibits the complex of Ulk1 + Rb1cc1 + Atg13 + Atg101 and Eif4ebp1 by phosphorylation.
Eif4ebp1 inhibits Eif4e/Eif4e1b/Eif4e2.
Ins2/Ins1 activates Insr.
Igf1 activates Igf1r.
Igf1r activates Hras group (Hras, Hrasl1, Kras, Nras).
Hras group activates Pik3cb group.
Kl inhibits Igf1r.
Sirolimus activates Mtor/Rptor/Akt1s1.
Adipoq activates Adipor2/Adipor1.
Adipor2/Adipor1 activates Appl1.
Appl1 activates Calcium cation.
Calcium cation activates Camkk2.
Camkk2 activates Prkaa1 group (Prkaa1, Prkaa2, Prkab1, Prkab2, Prkag1, Prkag3, Prkag2) and Camk4 by phosphorylation.
Prkaa1 group activates the complex of Tsc2 + Tsc1 by phosphorylation.
Prkaa1 group activates NAD+.
Prkaa1 group inhibits Mtor/Rptor/Akt1s1.
Prkaa1 group activates Foxo1/Foxo3.
NAD+ activates Sirt1.
Sirt1 activates Ppargc1a and Foxo1/Foxo3.
Sirt1 inhibits Bax/Bax-ps1/Bax-ps2, Tp53, Nfkb1/Rela and Pparg.
Camk4 indirectly induces expression of Ppargc1a.
Metformin indirectly activates Prkaa1 group.
Metformin indirectly inhibits Mtor/Rptor/Akt1s1.
AMP indirectly activates Stk11.
Stk11 activates Prkaa1 group by phosphorylation.
Tp53 induces expression of Sesn3/Sesn1/Sesn2.
Sesn3/Sesn1/Sesn2 activates Prkaa1 group.
Resveratrol indirectly activates Sirt1.

Genes
Ins2 (24506): insulin-2 preproprotein [K04526]
Ins1 (24505): insulin-1 preproprotein [K04526]
Insr (24954): insulin receptor preproprotein [K04527; EC 2.7.10.1]
Igf1 (24482): insulin-like growth factor I isoform d preproprotein [K05459]
Igf1r (25718): insulin-like growth factor 1 receptor precursor [K05087; EC 2.7.10.1]
Irs1 (25467): insulin receptor substrate 1 [K16172]
Irs2 (29376): insulin receptor substrate 2 [K07187]
Irs3 (84021): insulin receptor substrate 3 [K17445]
Irs4 (315350): LOW QUALITY PROTEIN: insulin receptor substrate 4 [K17446]
Hras (293621): GTPase HRas [K02833]
Hrasl1 (367858): GTPase HRas [K02833]
Kras (24525): GTPase KRas [K07827]
Nras (24605): GTPase NRas [K07828]
Pik3cb (85243): phosphatidylinositol 4,5-bisphosphate 3-kinase catalytic subunit beta isoform [K00922; EC 2.7.1.153]
Pik3ca (170911): phosphatidylinositol 4,5-bisphosphate 3-kinase catalytic subunit alpha isoform [K00922; EC 2.7.1.153]
Pik3cd (366508): phosphatidylinositol 4,5-bisphosphate 3-kinase catalytic subunit delta isoform [K00922; EC 2.7.1.153]
134484121: LOW QUALITY PROTEIN: phosphatidylinositol 4,5-bisphosphate 3-kinase catalytic subunit alpha isoform-like [K00922; EC 2.7.1.153]
Pik3r1 (25513): phosphatidylinositol 3-kinase regulatory subunit alpha [K02649]
Pik3r3 (60664): phosphatidylinositol 3-kinase regulatory subunit gamma [K02649]
Pik3r2 (29741): phosphatidylinositol 3-kinase regulatory subunit beta [K02649]
Akt1 (24185): RAC-alpha serine/threonine-protein kinase [K04456; EC 2.7.11.1]
Akt2 (25233): RAC-beta serine/threonine-protein kinase [K04456; EC 2.7.11.1]
Akt3 (29414): RAC-gamma serine/threonine-protein kinase [K04456; EC 2.7.11.1]
Adcy1 (305509): adenylate cyclase type 1 [K08041; EC 4.6.1.1]
Adcy2 (81636): adenylate cyclase type 2 [K08042; EC 4.6.1.1]
Adcy3 (64508): adenylate cyclase type 3 [K08043; EC 4.6.1.1]
Adcy4 (54223): adenylate cyclase type 4 [K08044; EC 4.6.1.1]
Adcy5 (64532): adenylate cyclase type 5 [K08045; EC 4.6.1.1]
Adcy6 (25289): adenylate cyclase type 6 isoform 2 [K08046; EC 4.6.1.1]
Adcy7 (84420): adenylate cyclase type 7 [K08047; EC 4.6.1.1]
Adcy8 (29241): adenylate cyclase type 8 [K08048; EC 4.6.1.1]
Adcy9 (302950): adenylate cyclase type 9 [K08049; EC 4.6.1.1]
Prkaca (25636): cAMP-dependent protein kinase catalytic subunit alpha [K04345; EC 2.7.11.11]
Prkacb (293508): cAMP-dependent protein kinase catalytic subunit beta [K04345; EC 2.7.11.11]
Creb1 (81646): cyclic AMP-responsive element-binding protein 1 isoform A [K05870]
Atf2 (81647): cyclic AMP-dependent transcription factor ATF-2 [K04450]
Creb3l4 (310616): cyclic AMP-responsive element-binding protein 3-like protein 4 [K09048]
Creb3l1 (362165): cyclic AMP-responsive element-binding protein 3-like protein 1 [K09048]
Creb3l2 (362339): cyclic AMP-responsive element-binding protein 3-like protein 2 [K09048]
Creb3l3 (314638): cyclic AMP-responsive element-binding protein 3-like protein 3 [K09048]
Atf4 (79255): cyclic AMP-dependent transcription factor ATF-4 [K04374]
Creb5 (500131): cyclic AMP-responsive element-binding protein 5 [K09047]
Atf6b (406169): cyclic AMP-dependent transcription factor ATF-6 beta [K09049]
Ehmt2 (361798): histone-lysine N-methyltransferase EHMT2 [K11420; EC 2.1.1.355]
Ehmt1 (362078): histone-lysine N-methyltransferase EHMT1 [K11420; EC 2.1.1.355]
Foxo1 (84482): forkhead box protein O1 [K07201]
Foxo3 (294515): forkhead box protein O3 [K09408]
Sod2 (24787): superoxide dismutase [Mn], mitochondrial precursor [K04564; EC 1.15.1.1]
Cat (24248): catalase [K03781; EC 1.11.1.6]
Atg5 (365601): autophagy protein 5 isoform 1 [K08339]
Kl (83504): klotho precursor [K14756; EC 3.2.1.31]
Tsc1 (60445): hamartin [K07206]
Tsc2 (24855): tuberin [K07207]
Rheb (26954): GTP-binding protein Rheb [K07208]
Mtor (56718): serine/threonine-protein kinase mTOR [K07203; EC 2.7.11.1]
Rptor (287871): regulatory-associated protein of mTOR [K07204]
Akt1s1 (292887): proline-rich AKT1 substrate 1 [K16184]
Ulk1 (360827): serine/threonine-protein kinase ULK1 [K21357; EC 2.7.11.1]
Atg13 (362164): autophagy-related protein 13 [K08331]
Rb1cc1 (312927): RB1-inducible coiled-coil protein 1 [K17589]
Atg101 (300240): autophagy-related protein 101 isoform 2 [K19730]
Rps6kb1 (83840): ribosomal protein S6 kinase beta-1 [K04688; EC 2.7.11.1]
Rps6kb2 (361696): ribosomal protein S6 kinase beta-2 [K04688; EC 2.7.11.1]
Eif4ebp1 (116636): eukaryotic translation initiation factor 4E-binding protein 1 [K07205]
Eif4e (117045): eukaryotic translation initiation factor 4E [K03259]
Eif4e1b (686104): eukaryotic translation initiation factor 4E type 1B [K03259]
Eif4e2 (363275): eukaryotic translation initiation factor 4E type 2 [K03259]
Adipoq (246253): adiponectin precursor [K07296]
Adipor2 (312670): adiponectin receptor protein 2 [K07297]
Adipor1 (289036): adiponectin receptor protein 1 [K07297]
Appl1 (290537): DCC-interacting protein 13-alpha [K08733]
Camkk2 (83506): calcium/calmodulin-dependent protein kinase kinase 2 [K07359; EC 2.7.11.17]
Prkaa1 (65248): 5'-AMP-activated protein kinase catalytic subunit alpha-1 [K07198; EC 2.7.11.31]
Prkaa2 (78975): 5'-AMP-activated protein kinase catalytic subunit alpha-2 [K07198; EC 2.7.11.31]
Prkab1 (83803): 5'-AMP-activated protein kinase subunit beta-1 [K07199]
Prkab2 (64562): 5'-AMP-activated protein kinase subunit beta-2 [K07199]
Prkag1 (25520): 5'-AMP-activated protein kinase subunit gamma-1 [K07200]
Prkag3 (301518): 5'-AMP-activated protein kinase subunit gamma-3 [K07200]
Prkag2 (373545): 5'-AMP-activated protein kinase subunit gamma-2 [K07200]
Sirt1 (309757): NAD-dependent protein deacetylase sirtuin-1 [K11411; EC 2.3.1.286]
Bax (24887): apoptosis regulator BAX [K02159]
Bax-ps1 (367149): apoptosis regulator BAX-like [K02159]
Bax-ps2 (681314): apoptosis regulator BAX-like [K02159]
Tp53 (24842): cellular tumor antigen p53 [K04451]
Nfkb1 (81736): nuclear factor NF-kappa-B p105 subunit [K02580]
Rela (309165): transcription factor p65 [K04735]
Pparg (25664): peroxisome proliferator-activated receptor gamma isoform 1 [K08530]
Ppargc1a (83516): peroxisome proliferator-activated receptor gamma coactivator 1-alpha [K07202]
Stk11 (314621): serine/threonine-protein kinase STK11 [K07298; EC 2.7.11.1]
Sesn3 (315427): sestrin-3 [K10141]
Sesn1 (294518): sestrin-1 [K10141]
Sesn2 (502988): sestrin-2 [K20394]
Camk4 (25050): calcium/calmodulin-dependent protein kinase type IV [K05869; EC 2.7.11.17]

Compounds on the reference map, across all species
NAD+; AMP; Calcium cation; 3',5'-Cyclic AMP; Resveratrol; Phosphatidylinositol-3,4,5-trisphosphate; Metformin; Sirolimus

Related pathways
NF-kappa B signaling pathway; FoxO signaling pathway; p53 signaling pathway; Autophagy - animal; mTOR signaling pathway; PI3K-Akt signaling pathway; AMPK signaling pathway; Insulin signaling pathway

References
Barzilai N et al. The critical role of metabolic pathways in aging. Diabetes 61:1315-22 (2012) doi:10.2337/db11-1300
Fontana L et al. Extending healthy life span--from yeast to humans. Science 328:321-6 (2010) doi:10.1126/science.1172539
Feng Z et al. The Regulation of Aging and Longevity: A New and Complex Role of p53. Genes Cancer 2:443-52 (2011) doi:10.1177/1947601911410223
Kenyon CJ. The genetics of ageing. Nature 464:504-12 (2010) doi:10.1038/nature08980
Cheng CW et al. Prolonged fasting reduces IGF-1/PKA to promote hematopoietic-stem-cell-based regeneration and reverse immunosuppression. Cell Stem Cell 14:810-23 (2014) doi:10.1016/j.stem.2014.04.014
Morris BJ et al. FOXO3: A Major Gene for Human Longevity - A Mini-Review. Gerontology 61:515-25 (2015) doi:10.1159/000375235
Pyo JO et al. Overexpression of Atg5 in mice activates autophagy and extends lifespan. Nat Commun 4:2300 (2013) doi:10.1038/ncomms3300
Madeo F et al. Essential role for autophagy in life span extension. J Clin Invest 125:85-93 (2015) doi:10.1172/JCI73946
Passtoors WM et al. Gene expression analysis of mTOR pathway: association with human longevity. Aging Cell 12:24-31 (2013) doi:10.1111/acel.12015
Markaki M and Tavernarakis N. Metabolic control by target of rapamycin and autophagy during ageing - a mini-review. Gerontology 59:340-8 (2013) doi:10.1159/000348599
Dali-Youcef N et al. Sirtuins: the 'magnificent seven', function, metabolism and longevity. Ann Med 39:335-45 (2007) doi:10.1080/07853890701408194
Ruderman NB et al. AMPK and SIRT1: a long-standing partnership? Am J Physiol Endocrinol Metab 298:E751-60 (2010) doi:10.1152/ajpendo.00745.2009
Iwabu M et al. Adiponectin and AdipoR1 regulate PGC-1alpha and mitochondria by Ca(2+) and AMPK/SIRT1. Nature 464:1313-9 (2010) doi:10.1038/nature08991
Ramis MR et al. Caloric restriction, resveratrol and melatonin: Role of SIRT1 and implications for aging and related-diseases. Mech Ageing Dev 146-148:28-41 (2015) doi:10.1016/j.mad.2015.03.008
Canto C et al. AMPK regulates energy expenditure by modulating NAD+ metabolism and SIRT1 activity. Nature 458:1056-60 (2009) doi:10.1038/nature07813
Esmaili S et al. The multifaceted and controversial immunometabolic actions of adiponectin. Trends Endocrinol Metab 25:444-51 (2014) doi:10.1016/j.tem.2014.06.001
Mouchiroud L et al. Life span extension by resveratrol, rapamycin, and metformin: The promise of dietary restriction mimetics for an healthy aging. Biofactors 36:377-82 (2010) doi:10.1002/biof.127
Tucci P. Caloric restriction: is mammalian life extension linked to p53? Aging (Albany NY) 4:525-34 (2012) doi:10.18632/aging.100481
Budanov AV and Karin M. p53 target genes sestrin1 and sestrin2 connect genotoxic stress and mTOR signaling. Cell 134:451-60 (2008) doi:10.1016/j.cell.2008.06.028
Sopjani M et al. Intracellular signaling of the aging suppressor protein Klotho. Curr Mol Med 15:27-37 (2015) doi:10.2174/1566524015666150114111258
Longo VD et al. Turning anti-ageing genes against cancer. Nat Rev Mol Cell Biol 9:903-10 (2008) doi:10.1038/nrm2526
